Organism: Amborella trichopoda
Source: MapMan bin assignment (PLAZA 5.0)

Genes assigned to this bin (2):
- ATR0661G077
- ATR0661G072

MapMan bin: RNA processing > RNA modification > thiolation > CTU1-URM1 pathway > CTU1-CTU2 tRNA thiouridylase complex > component CTU1
Identifier: 16.5.5.1.4.1
Parent bin: RNA processing > RNA modification > thiolation > CTU1-URM1 pathway > CTU1-CTU2 tRNA thiouridylase complex
